ROS detoxification in Lelliottia amnigena
Subsystem of Lelliottia_amnigena_S10_bc10_testmultiplegenomes (TheMEMOLab/SalmonMicrobialGenomeAtlas_SMGA), a genome-scale metabolic model of Lelliottia amnigena. It holds 3 reactions and 7 genes.

1. Superoxide Dismutase, EC 1.15.1.1
   2 H+ + 2 superoxide → Hydrogen peroxide + O2  (cytosol)
   Genes: Lelliottia_amnigena_S10_bc10__testmultiplegenomes.RAST.CDS.2730 or Lelliottia_amnigena_S10_bc10__testmultiplegenomes.RAST.CDS.4988 or Lelliottia_amnigena_S10_bc10__testmultiplegenomes.RAST.CDS.4979

2. hydrogen peroxide reductase (thioredoxin), EC 1.11.1.15, 1.11.1.16
   Hydrogen peroxide + Reduced thioredoxin → 2 H2O + Oxidized thioredoxin  (cytosol)
   Genes: Lelliottia_amnigena_S10_bc10__testmultiplegenomes.RAST.CDS.1322

3. Hydrogen-Peroxide:Hydrogen-Peroxide Oxidoreductase Ec:1.11.1.6
   2 Hydrogen peroxide → 2 H2O + O2  (cytosol)
   Genes: (Lelliottia_amnigena_S10_bc10__testmultiplegenomes.RAST.CDS.2689 or Lelliottia_amnigena_S10_bc10__testmultiplegenomes.RAST.CDS.2688) or Lelliottia_amnigena_S10_bc10__testmultiplegenomes.RAST.CDS.4852

Genes: Lelliottia_amnigena_S10_bc10__testmultiplegenomes.RAST.CDS.2730, Lelliottia_amnigena_S10_bc10__testmultiplegenomes.RAST.CDS.4988, Lelliottia_amnigena_S10_bc10__testmultiplegenomes.RAST.CDS.4979, Lelliottia_amnigena_S10_bc10__testmultiplegenomes.RAST.CDS.1322, Lelliottia_amnigena_S10_bc10__testmultiplegenomes.RAST.CDS.2689, Lelliottia_amnigena_S10_bc10__testmultiplegenomes.RAST.CDS.2688, Lelliottia_amnigena_S10_bc10__testmultiplegenomes.RAST.CDS.4852